Organism: Achromobacter spanius. Proteins placed by automatic annotation (unreviewed entries).

Sub-pathway: UDP from UMP (UMPK route)
Step 1 of 1: UMP kinase (EC 2.7.4.22). Genes: pyrH (CLM73_11465, A0A2S0I6N4)
  UMP + ATP = UDP + ADP [RHEA:24400]

Sub-pathway: CTP from UDP
Step 2 of 2: CTP synthase (glutamine hydrolyzing) (EC 6.3.4.2). Genes: pyrG (CLM73_06760, A0A2S0I496)
  UTP + L-glutamine + ATP + H2O = CTP + L-glutamate + ADP + phosphate + 2 H(+) [RHEA:26426]
  UTP + NH4(+) + ATP = CTP + ADP + phosphate + 2 H(+) [RHEA:16597]
  L-glutamine + H2O = L-glutamate + NH4(+) [RHEA:15889]

Pathway: CTP biosynthesis via de novo pathway (pyrimidine metabolism) in Achromobacter spanius.
